Target: Pard3b
Organism: Mus musculus (translated from human by orthology)
Identifier: Q9CSB4
Protein name: Partitioning defective 3 homolog B

Regulation collected from pathway and interaction resources:
1. E2f4 (Transcription factor E2F4) regulates transcription of Pard3b [HTRIdb; PMID 17531812]
2. Foxp3 (Forkhead box protein P3) regulates transcription of Pard3b [HTRIdb; PMID 20554955]
3. Binding partners, no direction known: Ywhag [DOMINO, HPRD, SPIKE; PMID 15324660]